Biotin biosynthesis in Neurospora tetrasperma FGSC 2508

Class: Cofactor biosynthesis. Proteins placed by automatic annotation (unreviewed entries).

Other members. Genes: NEUTE1DRAFT_69237 (F8MXP3)
